A KEGG organism pathway
Organism: Dokdonella koreensis (Prokaryotes > Bacteria > other Gammaproteobacteria > Dokdonella)
Derived from the reference map by orthology, which does not show that the pathway is active here.

Reactions
UDP-alpha-D-galactose <=> UDP-glucose. UDP-glucose <=> UDP-alpha-D-galactose (R00291, EC 5.1.3.2). Catalysed by UDP-glucose 4-epimerase: I596_1125, I596_3703.
D-Tagatose 6-phosphate <=> D-Tagatose 1,6-bisphosphate. D-Tagatose 6-phosphate + ATP <=> D-Tagatose 1,6-bisphosphate + ADP (R03236, EC 2.7.1.11). Catalysed by ATP-dependent phosphofructokinase / diphosphate-dependent phosphofructokinase: I596_773.
D-Glucose 1-phosphate <=> UDP-glucose. UTP + D-Glucose 1-phosphate <=> Diphosphate + UDP-glucose (R00289, EC 2.7.7.9). Catalysed by UTP--glucose-1-phosphate uridylyltransferase: I596_1714.
D-Glucose 1-phosphate <=> alpha-D-Glucose 6-phosphate (R00959, EC 5.4.2.2). Catalysed by phosphomannomutase / phosphoglucomutase: I596_3660.

This pathway is Galactose metabolism - Dokdonella koreensis.
KEGG pathway dko00052
Class: Metabolism > Carbohydrate metabolism
